Pathway: Nitrotoluene degradation - Fibrella sp. ES10-3-2-2
KEGG pathway fib00633
Organism: Fibrella sp. ES10-3-2-2 (Prokaryotes > Bacteria > Bacteroidota > Fibrella)
Derived from the reference map by orthology, which does not show that the pathway is active here.
Class: Metabolism > Xenobiotics biodegradation and metabolism

Reactions
* Trinitrotoluene => 4-Hydroxylamino-2,6-dinitrotoluene. Trinitrotoluene + 2 NADPH + 2 H+ <=> 4-Hydroxylamino-2,6-dinitrotoluene + 2 NADP+ + H2O (R08014, EC 1.-.-.-). Catalysed by N-ethylmaleimide reductase: A6C57_11540.
* 2,4-Diamino-6-nitrotoluene <=> 2,4-Diamino-6-hydroxylaminotoluene (R08034, EC 1.12.99.6). Catalysed by uptake hydrogenase small subunit: A6C57_22200; uptake hydrogenase large subunit: A6C57_22205.
* Trinitrotoluene => 4-Hydroxylamino-2,6-dinitrotoluene. Trinitrotoluene + 2 NADH + 2 H+ <=> 4-Hydroxylamino-2,6-dinitrotoluene + 2 NAD+ + H2O (R08017, EC 1.-.-.-). Catalysed by N-ethylmaleimide reductase: A6C57_11540.
* Trinitrotoluene => 2-Hydroxylamino-4,6-dinitrotoluene. Trinitrotoluene + 2 NADH + 2 H+ <=> 2-Hydroxylamino-4,6-dinitrotoluene + 2 NAD+ + H2O (R08042, EC 1.-.-.-). Catalysed by N-ethylmaleimide reductase: A6C57_11540.
